Glutathione metabolism in Halopseudomonas pachastrellae

Class: Sulfur metabolism. Proteins placed by automatic annotation (unreviewed entries).

Member: glutathione gamma-glutamate hydrolase (EC 3.4.19.13); gamma-glutamyltransferase (EC 2.3.2.2). Genes: BXT89_01660 (A0A1S8DLC6)
  an S-substituted glutathione + H2O = an S-substituted L-cysteinylglycine + L-glutamate [RHEA:59468]
  an N-terminal (5-L-glutamyl)-[peptide] + an alpha-amino acid = 5-L-glutamyl amino acid + an N-terminal L-alpha-aminoacyl-[peptide] [RHEA:23904]
  glutathione + H2O = L-cysteinylglycine + L-glutamate [RHEA:28807]
